Plant cellulose biosynthesis in Eragrostis curvula

Class: Glycan metabolism. Proteins placed by automatic annotation (unreviewed entries).

Member: cellulose synthase (UDP-forming) (EC 2.4.1.12). Genes: EJB05_41594 (A0A5J9TA58), EJB05_43039 (A0A5J9TDU7), EJB05_33280 (A0A5J9U2J1), EJB05_31239 (A0A5J9UEC4), EJB05_22039 (A0A5J9V3F0), EJB05_12903 (A0A5J9VV16), EJB05_13227 (A0A5J9VVZ3), EJB05_13513 (A0A5J9VWS7), EJB05_03922 (A0A5J9W817)
  [(1->4)-beta-D-glucosyl](n) + UDP-alpha-D-glucose = [(1->4)-beta-D-glucosyl](n+1) + UDP + H(+) [RHEA:19929]
